A KEGG organism pathway
Organism: Haloterrigena alkaliphila (Prokaryotes > Archaea > Methanobacteriota > Haloterrigena)
The steps and any description are KEGG's general ones. This genome's genes are matched to them by orthology.

## Reaction sequence 1
1. L-Aspartate => 4-Phospho-L-aspartate. ATP + L-Aspartate <=> ADP + 4-Phospho-L-aspartate (R00480, EC 2.7.2.4). Catalysed by aspartate kinase: J0X25_06660.
2. 4-Phospho-L-aspartate => L-Aspartate 4-semialdehyde. L-Aspartate 4-semialdehyde + Orthophosphate + NADP+ <=> 4-Phospho-L-aspartate + NADPH + H+ (R02291, EC 1.2.1.11). Catalysed by aspartate-semialdehyde dehydrogenase: asd (J0X25_16155).
3. L-Aspartate 4-semialdehyde <=> L-Homoserine. L-Homoserine + NAD+ <=> L-Aspartate 4-semialdehyde + NADH + H+ (R01773, EC 1.1.1.3). Catalysed by homoserine dehydrogenase: J0X25_03055. Alternatively: L-Homoserine + NADP+ <=> L-Aspartate 4-semialdehyde + NADPH + H+ (R01775, EC 1.1.1.3). Catalysed by homoserine dehydrogenase: J0X25_03055.
4. L-Homoserine => O-Phospho-L-homoserine. ATP + L-Homoserine <=> ADP + O-Phospho-L-homoserine (R01771, EC 2.7.1.39). Catalysed by homoserine kinase: J0X25_04180.
5. O-Phospho-L-homoserine => L-Threonine. O-Phospho-L-homoserine + H2O <=> L-Threonine + Orthophosphate (R01466, EC 4.2.3.1). Catalysed by threonine synthase: J0X25_01260, J0X25_03605, thrC (J0X25_08105), thrC (J0X25_19470).

## Reaction sequence 2
1. Glycine + Lipoylprotein <=> [Protein]-S8-aminomethyldihydrolipoyllysine + CO2 (R03425, EC 1.4.4.2). Catalysed by glycine cleavage system P protein (glycine dehydrogenase) subunit 1: gcvPA (J0X25_18035); glycine cleavage system P protein (glycine dehydrogenase) subunit 2: gcvPB (J0X25_18040).
2. [Protein]-S8-aminomethyldihydrolipoyllysine + Tetrahydrofolate <=> Dihydrolipoylprotein + 5,10-Methylenetetrahydrofolate + Ammonia (R04125, EC 2.1.2.10). Catalysed by glycine cleavage system T protein (aminomethyltransferase): J0X25_05060, gcvT (J0X25_16265).
3. Dihydrolipoylprotein => Lipoylprotein. Dihydrolipoylprotein + NAD+ <=> Lipoylprotein + NADH + H+ (R03815, EC 1.8.1.4). Catalysed by dihydrolipoyl dehydrogenase: lpdA (J0X25_05790), lpdA (J0X25_09825), lpdA (J0X25_19200).
4. From the substrate of step 2: Glycine + Tetrahydrofolate => Ammonia + 5,10-Methylenetetrahydrofolate. Glycine + Tetrahydrofolate + NAD+ <=> 5,10-Methylenetetrahydrofolate + Ammonia + CO2 + NADH + H+ (R01221, EC 1.4.1.27). Catalysed by glycine cleavage system P protein (glycine dehydrogenase) subunit 1: gcvPA; glycine cleavage system P protein (glycine dehydrogenase) subunit 2: gcvPB; dihydrolipoyl dehydrogenase: lpdA; glycine cleavage system T protein (aminomethyltransferase): J0X25_05060, gcvT; glycine cleavage system H protein: gcvH (J0X25_16260).

## Reaction sequence 3 (genes listed for only part of it)
1. 3-Phospho-D-glycerate <=> 3-Phosphonooxypyruvate. 3-Phospho-D-glycerate + NAD+ <=> 3-Phosphonooxypyruvate + NADH + H+ (R01513, EC 1.1.1.95). Catalysed by D-3-phosphoglycerate dehydrogenase / 2-oxoglutarate reductase: serA (J0X25_06895).
2. 3-Phosphonooxypyruvate <=> O-Phospho-L-serine. Reaction R04173. No gene is listed for this step.
3. O-Phospho-L-serine => L-Serine. O-Phospho-L-serine + H2O <=> L-Serine + Orthophosphate (R00582, EC 3.1.3.3). Catalysed by phosphoserine phosphatase: serB (J0X25_06875).

## Further reactions
* L-Aspartate 4-semialdehyde => L-2,4-Diaminobutanoate. L-Glutamate + L-Aspartate 4-semialdehyde <=> 2-Oxoglutarate + L-2,4-Diaminobutanoate (R06977, EC 2.6.1.76). Catalysed by diaminobutyrate-2-oxoglutarate transaminase: J0X25_01280.
* Glycine <=> L-Serine. 5,10-Methylenetetrahydrofolate + Glycine + H2O <=> Tetrahydrofolate + L-Serine (R00945, EC 2.1.2.1). Catalysed by glycine hydroxymethyltransferase: J0X25_15285.
* L-Serine => Pyruvate. L-Serine <=> Pyruvate + Ammonia (R00220, EC 4.3.1.19). Catalysed by threonine dehydratase: ilvA (J0X25_01310), ilvA (J0X25_02905).
* Ectoine => N(alpha)-Acetyl-L-2,4-diaminobutyrate. Ectoine + H2O <=> N(alpha)-Acetyl-L-2,4-diaminobutyrate (R09800, EC 3.5.4.44). Catalysed by ectoine hydrolase: J0X25_01335.
* L-Cystathionine <=> L-Cysteine. L-Cystathionine + H2O <=> L-Cysteine + Ammonia + 2-Oxobutanoate (R01001, EC 4.4.1.1). Catalysed by cystathionine gamma-lyase: J0X25_00885.
* 5-Hydroxyectoine <=> (2S,3S)-2-Acetamido-3-hydroxy-4-aminobutyrate. 5-Hydroxyectoine + H2O <=> (2S,3S)-2-Acetamido-3-hydroxy-4-aminobutyrate (R13638, EC 3.5.4.44). Catalysed by ectoine hydrolase: J0X25_01335.
* L-Threonine <=> Glycine. L-Threonine <=> Glycine + Acetaldehyde (R00751, EC 4.1.2.48). Catalysed by threonine aldolase: J0X25_07820.
* Aminoacetone => Methylglyoxal. Aminoacetone + H2O + Oxygen <=> Methylglyoxal + Ammonia + Hydrogen peroxide (R02529, EC 1.4.3.21). Catalysed by primary-amine oxidase: J0X25_09220.
* Glycine <=> Glyoxylate. Glycine + 2-Oxoglutarate <=> Glyoxylate + L-Glutamate (R00372, EC 2.6.1.44). Catalysed by alanine-glyoxylate transaminase / serine-glyoxylate transaminase / serine-pyruvate transaminase: J0X25_16015.
* Glycine <=> L-Allothreonine. L-Allothreonine <=> Glycine + Acetaldehyde (R06171, EC 4.1.2.48). Catalysed by threonine aldolase: J0X25_07820.
* L-Threonine => 2-Oxobutanoate. L-Threonine <=> 2-Oxobutanoate + Ammonia (R00996, EC 4.3.1.19). Catalysed by threonine dehydratase: ilvA.
* L-Serine <=> Hydroxypyruvate. L-Serine + Pyruvate <=> Hydroxypyruvate + L-Alanine (R00585, EC 2.6.1.51). Catalysed by alanine-glyoxylate transaminase / serine-glyoxylate transaminase / serine-pyruvate transaminase: J0X25_16015.
* L-Serine <=> Glycine. L-Serine + Glyoxylate <=> Hydroxypyruvate + Glycine (R00588, EC 2.6.1.45). Catalysed by alanine-glyoxylate transaminase / serine-glyoxylate transaminase / serine-pyruvate transaminase: J0X25_16015.
* L-Serine => L-Tryptophan. L-Serine + Indoleglycerol phosphate <=> L-Tryptophan + D-Glyceraldehyde 3-phosphate + H2O (R02722, EC 4.2.1.20). Catalysed by tryptophan synthase alpha chain: trpA (J0X25_11085); tryptophan synthase beta chain: trpB (J0X25_03515), trpB (J0X25_11080).
* D-Glycerate => 2-Phospho-D-glycerate. D-Glycerate + ATP <=> 2-Phospho-D-glycerate + ADP (R08572, EC 2.7.1.165). Catalysed by glycerate 2-kinase: J0X25_00675.
* 2-Phospho-D-glycerate <=> 3-Phospho-D-glycerate (R01518, EC 5.4.2.12). Catalysed by 2,3-bisphosphoglycerate-independent phosphoglycerate mutase: gpmI (J0X25_10425).

This pathway is Glycine, serine and threonine metabolism - Haloterrigena alkaliphila.
KEGG pathway hakz00260
Class: Metabolism > Amino acid metabolism

Serine is derived from 3-phospho-D-glycerate, an intermediate of glycolysis, and glycine is derived from serine. Threonine is an essential amino acid, which animals cannot synthesize. In bacteria and plants, threonine is derived from aspartate.

## Modules complete in this genome
* Threonine biosynthesis, aspartate => homoserine => threonine (M00018)
* Glycine cleavage system (M00621)
